Organism: Homo sapiens

Components:
- TBX18 (T-box transcription factor TBX18, UniProt O95935)
- LENG1 (Leukocyte receptor cluster member 1, UniProt Q96BZ8)
- TBX20 (T-box transcription factor TBX20, UniProt Q9UMR3)

hu.MAP: huMAP3_01459.1
Evidence: machine learning method evidence used in automatic assertion (ECO:0008004)

Complex: Predicted complex LENG1-TBX18-TBX20
Complex Portal accession: CPX-11098